Organism: Zea mays
Source: MapMan bin assignment (PLAZA 5.0)

Genes assigned to this bin (1):
- LOC114574132 (uncharacterized LOC114574132)

MapMan bin: RNA processing > organelle machinery > RNA modification > C-to-U RNA editing > PPR-type RNA editing factor activities > RNA editing factor (CRR22)
Identifier: 16.11.3.3.4.45
Parent bin: RNA processing > organelle machinery > RNA modification > C-to-U RNA editing > PPR-type RNA editing factor activities
